# beta-Alanine metabolism - Kitasatospora setae
KEGG pathway ksk00410
Organism: Kitasatospora setae (Prokaryotes > Bacteria > Actinomycetota > Kitasatospora)
Genes are placed on KEGG's reference pathway by orthology. The organism may not use every step.
Class: Metabolism > Metabolism of other amino acids

## Reactions
Propanoyl-CoA <=> Propenoyl-CoA. Propanoyl-CoA + Oxygen <=> Propenoyl-CoA + Hydrogen peroxide (R12356, EC 1.3.3.6). Catalysed by acyl-CoA oxidase: KSE_12570, KSE_58080, KSE_73310.
Propenoyl-CoA <=> 3-Hydroxypropionyl-CoA. 3-Hydroxypropionyl-CoA <=> Propenoyl-CoA + H2O (R03045, EC 4.2.1.17). Catalysed by enoyl-CoA hydratase: KSE_61760; 3-hydroxyacyl-CoA dehydrogenase / enoyl-CoA hydratase / 3-hydroxybutyryl-CoA epimerase: KSE_18890.
3-Oxopropanoate => Acetyl-CoA. 3-Oxopropanoate + CoA + NAD+ <=> Acetyl-CoA + CO2 + NADH + H+ (R00705, EC 1.2.1.18, 1.2.1.27). Catalysed by malonate-semialdehyde dehydrogenase (acetylating) / methylmalonate-semialdehyde dehydrogenase: mmsA (KSE_52750).
3-Oxopropanoate => Acetyl-CoA. 3-Oxopropanoate + CoA + NADP+ <=> Acetyl-CoA + CO2 + NADPH + H+ (R00706, EC 1.2.1.18). Catalysed by malonate-semialdehyde dehydrogenase (acetylating) / methylmalonate-semialdehyde dehydrogenase: mmsA.
beta-Alanine <=> 3-Oxopropanoate. beta-Alanine + 2-Oxoglutarate <=> 3-Oxopropanoate + L-Glutamate (R00908, EC 2.6.1.19, 2.6.1.55). Catalysed by 4-aminobutyrate aminotransferase / (S)-3-amino-2-methylpropionate transaminase / 5-aminovalerate transaminase: gabT (KSE_52930); taurine---2-oxoglutarate transaminase: KSE_52680.
beta-Alanine => Pantothenate. ATP + (R)-Pantoate + beta-Alanine <=> AMP + Diphosphate + Pantothenate (R02473, EC 6.3.2.1). Catalysed by pantoate--beta-alanine ligase: panC2 (KSE_01480), panC1 (KSE_33990).
L-Aspartate => beta-Alanine. L-Aspartate <=> beta-Alanine + CO2 (R00489, EC 4.1.1.11, 4.1.1.15). Catalysed by aspartate 1-decarboxylase: panD1 (KSE_34000), panD2 (KSE_70480); glutamate decarboxylase: KSE_25120.
3-Ureidopropionate <=> beta-Alanine. 3-Ureidopropionate + H2O <=> beta-Alanine + CO2 + Ammonia (R00905, EC 3.5.1.6). Catalysed by beta-ureidopropionase / N-carbamoyl-L-amino-acid hydrolase: KSE_29690.
3-Aminopropanal => beta-Alanine. 3-Aminopropanal + NAD+ + H2O <=> beta-Alanine + NADH + H+ (R00904, EC 1.2.1.3). Catalysed by aldehyde dehydrogenase (NAD+): KSE_20400, KSE_30090.
4-Aminobutyraldehyde => 4-Aminobutanoate. 4-Aminobutyraldehyde + NAD+ + H2O <=> 4-Aminobutanoate + NADH + H+ (R02549, EC 1.2.1.3). Catalysed by aldehyde dehydrogenase (NAD+): KSE_20400, KSE_30090.
